# tnfrsf11a
Organism: Xenopus tropicalis

Ligands in cell-cell communication lists:
1. tnfsf11: listed by ConnectomeDB2025; inferred from the human pair; PMID 11581298, 9367155